Glycine, serine and threonine metabolism in Nocardiopsis kunsanensis DSM 44524
Subsystem of EMBL GEMs Nocardiopsis kunsanensis DSM 44524, a genome-scale metabolic model of Nocardiopsis kunsanensis DSM 44524. It holds 3 reactions and 3 genes.
The model file names no subsystems; reactions are grouped by the subsystem or pathway that their identifiers have in BiGG, VMH, KEGG or MetaCyc, so a group may be only a fragment of its pathway.

1. Betaine-aldehyde dehydrogenase (BETALDHx), EC 1.2.1.8
   Betaine aldehyde + H2O + NAD+ -> Glycine betaine + 2 H+ + NADH  (cytosol)
   Genes: WP_026115977.1

2. Glycine-cleavage complex (GCCa), EC 1.4.4.2
   Glycine + H+ + Lipoylprotein -> CO2 + S Aminomethyldihydrolipoylprotein  (cytosol)
   Genes: WP_017575541.1

3. SER AL (SER_AL), EC 4.3.1.19
   L-Serine -> H+ + Pyruvate + Ammonia  (cytosol)
   Genes: WP_017574636.1

Genes: WP_026115977.1, WP_017575541.1, WP_017574636.1